Purine nucleoside salvage in Mycobacterium lehmannii

Class: Purine metabolism. Proteins placed by automatic annotation (unreviewed entries).

Member: purine-nucleoside phosphorylase (EC 2.4.2.1). Genes: AU192_09175 (A0A124ENE4)
  a purine D-ribonucleoside + phosphate = a purine nucleobase + alpha-D-ribose 1-phosphate [RHEA:19805]
Member: purine-nucleoside phosphorylase (EC 2.4.2.1). Genes: AU192_13415 (A0A117JLX7)
  a purine 2'-deoxy-D-ribonucleoside + phosphate = a purine nucleobase + 2-deoxy-alpha-D-ribose 1-phosphate [RHEA:36431]
